Organism: Pseudogracilibacillus auburnensis. Proteins placed by automatic annotation (unreviewed entries).

Sub-pathway: (S)-tetrahydrodipicolinate from L-aspartate
Step 1 of 4: aspartate kinase (EC 2.7.2.4). Genes: DFR56_11244 (A0A2V3VTJ4), DFR56_103166 (A0A2V3W6K6)
  L-aspartate + ATP = 4-phospho-L-aspartate + ADP [RHEA:23776]
Step 2 of 4: aspartate-semialdehyde dehydrogenase (EC 1.2.1.11). Genes: asd (DFR56_103165, A0A2V3W3X2)
  L-aspartate 4-semialdehyde + phosphate + NADP(+) = 4-phospho-L-aspartate + NADPH + H(+) [RHEA:24284]
Step 3 of 4: 4-hydroxy-tetrahydrodipicolinate synthase (EC 4.3.3.7). Genes: dapA (DFR56_12722, A0A2V3VF69), dapA (DFR56_11424, A0A2V3VQA5), dapA (DFR56_106109, A0A2V3VZI4), dapA (DFR56_103167, A0A2V3W3J5)
  L-aspartate 4-semialdehyde + pyruvate = (2S,4S)-4-hydroxy-2,3,4,5-tetrahydrodipicolinate + H2O + H(+) [RHEA:34171]
Step 4 of 4: 4-hydroxy-tetrahydrodipicolinate reductase (EC 1.17.1.8). Genes: dapB (DFR56_103268, A0A2V3W3U2)
  (S)-2,3,4,5-tetrahydrodipicolinate + NAD(+) + H2O = (2S,4S)-4-hydroxy-2,3,4,5-tetrahydrodipicolinate + NADH + H(+) [RHEA:35323]
  (S)-2,3,4,5-tetrahydrodipicolinate + NADP(+) + H2O = (2S,4S)-4-hydroxy-2,3,4,5-tetrahydrodipicolinate + NADPH + H(+) [RHEA:35331]

Sub-pathway: DL-2,6-diaminopimelate from (S)-tetrahydrodipicolinate
Step 1 of 1: diaminopimelate dehydrogenase (EC 1.4.1.16). Genes: DFR56_11941 (A0A2V3VME8)
  meso-2,6-diaminopimelate + NADP(+) + H2O = (S)-2-amino-6-oxoheptanedioate + NH4(+) + NADPH + H(+) [RHEA:13561]

Sub-pathway: LL-2,6-diaminopimelate from (S)-tetrahydrodipicolinate (succinylase route)
Step 3 of 3: succinyl-diaminopimelate desuccinylase (EC 3.5.1.18). Genes: DFR56_11689 (A0A2V3VPF7)
  N-succinyl-(2S,6S)-2,6-diaminopimelate + H2O = (2S,6S)-2,6-diaminopimelate + succinate [RHEA:22608]

Sub-pathway: DL-2,6-diaminopimelate from LL-2,6-diaminopimelate
Step 1 of 1: diaminopimelate epimerase (EC 5.1.1.7). Genes: dapF (DFR56_107207, A0A2V3W354)
  (2S,6S)-2,6-diaminopimelate = meso-2,6-diaminopimelate [RHEA:15393]

Sub-pathway: L-lysine from DL-2,6-diaminopimelate
Step 1 of 1: diaminopimelate decarboxylase (EC 4.1.1.20). Genes: lysA (DFR56_103206, A0A2V3W6P5)
  meso-2,6-diaminopimelate + H(+) = L-lysine + CO2 [RHEA:15101]

Pathway: L-lysine biosynthesis via DAP pathway (amino-acid biosynthesis) in Pseudogracilibacillus auburnensis.
